Organism: Fischerella muscicola CCMEE 5323. Proteins placed by automatic annotation (unreviewed entries).

Member: 6-carboxytetrahydropterin synthase (EC 4.1.2.50). Genes: CEN44_25065 (A0A2N6JWD1), CEN44_15935 (A0A2N6K141)
  7,8-dihydroneopterin 3'-triphosphate + H2O = 6-carboxy-5,6,7,8-tetrahydropterin + triphosphate + acetaldehyde + 2 H(+) [RHEA:27966]
Member: 7-carboxy-7-deazaguanine synthase (EC 4.3.99.3). Genes: queE (CEN44_29060, A0A2N6JUE6)
  6-carboxy-5,6,7,8-tetrahydropterin + H(+) = 7-carboxy-7-carbaguanine + NH4(+) [RHEA:27974]
Member: 7-cyano-7-deazaguanine synthase (EC 6.3.4.20). Genes: queC (CEN44_25630, A0A2N6JW19)
  7-carboxy-7-carbaguanine + NH4(+) + 2 ATP = 7-cyano-7-carbaguanine + 2 AMP + 2 diphosphate + 2 H(+) [RHEA:27982]

Pathway: 7-cyano-7-deazaguanine biosynthesis (purine metabolism) in Fischerella muscicola CCMEE 5323.
